# Sme2.5_00179.1_g00014.1 targets

Organism: Solanum melongena
Source: PlantRegMap
Method: promoter scan with the factor's binding motif, no further support

Genes with the motif in their promoter (545):
Sme2.5_06127.1_g00005.1, Sme2.5_00029.1_g00028.1, Sme2.5_05225.1_g00006.1, Sme2.5_00089.1_g00022.1, Sme2.5_00448.1_g00010.1, Sme2.5_05609.1_g00006.1, Sme2.5_00366.1_g00001.1, Sme2.5_19597.1_g00001.1, Sme2.5_00870.1_g00009.1, Sme2.5_13287.1_g00001.1, Sme2.5_05192.1_g00004.1, Sme2.5_02961.1_g00002.1, Sme2.5_04110.1_g00016.1, Sme2.5_06238.1_g00003.1, Sme2.5_12389.1_g00001.1, Sme2.5_00756.1_g00002.1, Sme2.5_00186.1_g00001.1, Sme2.5_01191.1_g00013.1, Sme2.5_01845.1_g00003.1, Sme2.5_14998.1_g00001.1, Sme2.5_00688.1_g00007.1, Sme2.5_07757.1_g00002.1, Sme2.5_04675.1_g00001.1, Sme2.5_01523.1_g00008.1, Sme2.5_14409.1_g00001.1,
Sme2.5_05383.1_g00007.1, Sme2.5_00442.1_g00017.1, Sme2.5_06502.1_g00002.1, Sme2.5_02736.1_g00006.1, Sme2.5_00528.1_g00002.1, Sme2.5_02402.1_g00003.1, Sme2.5_05874.1_g00003.1, Sme2.5_00192.1_g00011.1, Sme2.5_05879.1_g00002.1, Sme2.5_07658.1_g00002.1, Sme2.5_02663.1_g00008.1, Sme2.5_00563.1_g00009.1, Sme2.5_00129.1_g00001.1, Sme2.5_00133.1_g00013.1, Sme2.5_01685.1_g00012.1, Sme2.5_11093.1_g00004.1, Sme2.5_05899.1_g00002.1, Sme2.5_00447.1_g00006.1, Sme2.5_05374.1_g00002.1, Sme2.5_01597.1_g00011.1, Sme2.5_01369.1_g00002.1, Sme2.5_00940.1_g00003.1, Sme2.5_07933.1_g00002.1, Sme2.5_01112.1_g00002.1, Sme2.5_07111.1_g00002.1,
Sme2.5_01780.1_g00003.1, Sme2.5_03695.1_g00004.1, Sme2.5_04378.1_g00002.1, Sme2.5_01786.1_g00007.1, Sme2.5_02349.1_g00006.1, Sme2.5_08426.1_g00002.1, Sme2.5_01129.1_g00012.1, Sme2.5_01766.1_g00001.1, Sme2.5_07286.1_g00001.1, Sme2.5_01405.1_g00005.1, Sme2.5_05373.1_g00001.1, Sme2.5_03766.1_g00004.1, Sme2.5_01219.1_g00015.1, Sme2.5_04000.1_g00003.1, Sme2.5_00231.1_g00006.1, Sme2.5_08832.1_g00004.1, Sme2.5_00238.1_g00010.1, Sme2.5_28615.1_g00001.1, Sme2.5_01480.1_g00009.1, Sme2.5_00681.1_g00003.1, Sme2.5_02076.1_g00007.1, Sme2.5_05410.1_g00006.1, Sme2.5_25763.1_g00001.1, Sme2.5_07419.1_g00001.1, Sme2.5_00734.1_g00006.1,
Sme2.5_00217.1_g00007.1, Sme2.5_01013.1_g00012.1, Sme2.5_05764.1_g00004.1, Sme2.5_07014.1_g00002.1, Sme2.5_16099.1_g00001.1, Sme2.5_00126.1_g00003.1, Sme2.5_05192.1_g00005.1, Sme2.5_08766.1_g00003.1, Sme2.5_01371.1_g00009.1, Sme2.5_01127.1_g00002.1, Sme2.5_03533.1_g00004.1, Sme2.5_09968.1_g00004.1, Sme2.5_03306.1_g00005.1, Sme2.5_01116.1_g00009.1, Sme2.5_04674.1_g00002.1, Sme2.5_01041.1_g00008.1, Sme2.5_12289.1_g00002.1, Sme2.5_08366.1_g00002.1, Sme2.5_04464.1_g00003.1, Sme2.5_09801.1_g00003.1, Sme2.5_00993.1_g00009.1, Sme2.5_00216.1_g00013.1, Sme2.5_12273.1_g00001.1, Sme2.5_12297.1_g00001.1, Sme2.5_01778.1_g00002.1,
Sme2.5_06455.1_g00003.1, Sme2.5_24775.1_g00001.1, Sme2.5_06569.1_g00004.1, Sme2.5_02898.1_g00001.1, Sme2.5_01167.1_g00002.1, Sme2.5_03529.1_g00011.1, Sme2.5_00006.1_g00027.1, Sme2.5_06376.1_g00003.1, Sme2.5_06957.1_g00004.1, Sme2.5_01077.1_g00007.1, Sme2.5_04229.1_g00005.1, Sme2.5_04793.1_g00003.1, Sme2.5_01519.1_g00006.1, Sme2.5_01379.1_g00013.1, Sme2.5_00880.1_g00013.1, Sme2.5_00144.1_g00007.1, Sme2.5_03200.1_g00007.1, Sme2.5_12279.1_g00001.1, Sme2.5_08830.1_g00003.1, Sme2.5_00136.1_g00016.1, Sme2.5_01393.1_g00007.1, Sme2.5_16823.1_g00002.1, Sme2.5_01573.1_g00005.1, Sme2.5_08772.1_g00001.1, Sme2.5_04152.1_g00003.1,
Sme2.5_03140.1_g00008.1, Sme2.5_01089.1_g00010.1, Sme2.5_00442.1_g00004.1, Sme2.5_00069.1_g00024.1, Sme2.5_04093.1_g00002.1, Sme2.5_18665.1_g00001.1, Sme2.5_01753.1_g00011.1, Sme2.5_04997.1_g00003.1, Sme2.5_10023.1_g00001.1, Sme2.5_02255.1_g00004.1, Sme2.5_02295.1_g00010.1, Sme2.5_03980.1_g00002.1, Sme2.5_04383.1_g00001.1, Sme2.5_05776.1_g00004.1, Sme2.5_20235.1_g00001.1, Sme2.5_01256.1_g00002.1, Sme2.5_12966.1_g00002.1, Sme2.5_01092.1_g00002.1, Sme2.5_01108.1_g00004.1, Sme2.5_01618.1_g00004.1, Sme2.5_04384.1_g00001.1, Sme2.5_00842.1_g00005.1, Sme2.5_05703.1_g00002.1, Sme2.5_11774.1_g00001.1, Sme2.5_12761.1_g00002.1,
Sme2.5_06514.1_g00003.1, Sme2.5_12125.1_g00001.1, Sme2.5_01619.1_g00009.1, Sme2.5_02866.1_g00006.1, Sme2.5_11220.1_g00002.1, Sme2.5_12457.1_g00002.1, Sme2.5_02264.1_g00007.1, Sme2.5_01938.1_g00001.1, Sme2.5_00252.1_g00018.1, Sme2.5_11809.1_g00001.1, Sme2.5_05447.1_g00005.1, Sme2.5_02960.1_g00006.1, Sme2.5_00774.1_g00004.1, Sme2.5_07716.1_g00003.1, Sme2.5_14443.1_g00001.1, Sme2.5_14672.1_g00001.1, Sme2.5_30177.1_g00001.1, Sme2.5_08000.1_g00005.1, Sme2.5_00034.1_g00018.1, Sme2.5_00081.1_g00009.1, Sme2.5_01404.1_g00005.1, Sme2.5_04525.1_g00008.1, Sme2.5_07125.1_g00003.1, Sme2.5_02137.1_g00007.1, Sme2.5_02137.1_g00006.1,
Sme2.5_00909.1_g00006.1, Sme2.5_00178.1_g00018.1, Sme2.5_00257.1_g00012.1, Sme2.5_21710.1_g00001.1, Sme2.5_00687.1_g00002.1, Sme2.5_00540.1_g00006.1, Sme2.5_01279.1_g00011.1, Sme2.5_05343.1_g00008.1, Sme2.5_03288.1_g00006.1, Sme2.5_03349.1_g00004.1, Sme2.5_08327.1_g00003.1, Sme2.5_00421.1_g00011.1, Sme2.5_01355.1_g00013.1, Sme2.5_05091.1_g00003.1, Sme2.5_18806.1_g00001.1, Sme2.5_02736.1_g00005.1, Sme2.5_08460.1_g00004.1, Sme2.5_13897.1_g00001.1, Sme2.5_04590.1_g00005.1, Sme2.5_01584.1_g00004.1, Sme2.5_04806.1_g00001.1, Sme2.5_14141.1_g00001.1, Sme2.5_11764.1_g00001.1, Sme2.5_13347.1_g00001.1, Sme2.5_01961.1_g00006.1,
Sme2.5_12331.1_g00001.1, Sme2.5_05776.1_g00003.1, Sme2.5_05684.1_g00001.1, Sme2.5_02331.1_g00004.1, Sme2.5_10197.1_g00001.1, Sme2.5_10106.1_g00001.1, Sme2.5_02175.1_g00003.1, Sme2.5_03407.1_g00007.1, Sme2.5_04665.1_g00001.1, Sme2.5_06660.1_g00002.1, Sme2.5_05917.1_g00001.1, Sme2.5_15847.1_g00003.1, Sme2.5_13840.1_g00002.1, Sme2.5_02890.1_g00006.1, Sme2.5_03226.1_g00010.1, Sme2.5_03762.1_g00003.1, Sme2.5_20272.1_g00001.1, Sme2.5_07311.1_g00002.1, Sme2.5_01349.1_g00002.1, Sme2.5_00457.1_g00001.1, Sme2.5_03720.1_g00003.1, Sme2.5_01085.1_g00005.1, Sme2.5_03197.1_g00001.1, Sme2.5_03069.1_g00005.1, Sme2.5_05077.1_g00002.1,
Sme2.5_00913.1_g00008.1, Sme2.5_09961.1_g00003.1, Sme2.5_01087.1_g00005.1, Sme2.5_15570.1_g00002.1, Sme2.5_11396.1_g00001.1, Sme2.5_06951.1_g00001.1, Sme2.5_09076.1_g00005.1, Sme2.5_00042.1_g00027.1, Sme2.5_01078.1_g00012.1, Sme2.5_01069.1_g00016.1, Sme2.5_03171.1_g00009.1, Sme2.5_01381.1_g00011.1, Sme2.5_00758.1_g00008.1, Sme2.5_04303.1_g00003.1, Sme2.5_12286.1_g00001.1, Sme2.5_07951.1_g00004.1, Sme2.5_03817.1_g00007.1, Sme2.5_00225.1_g00030.1, Sme2.5_02330.1_g00004.1, Sme2.5_05812.1_g00009.1, Sme2.5_04347.1_g00003.1, Sme2.5_05516.1_g00001.1, Sme2.5_05356.1_g00009.1, Sme2.5_03293.1_g00004.1, Sme2.5_16665.1_g00001.1,
Sme2.5_01332.1_g00006.1, Sme2.5_05708.1_g00001.1, Sme2.5_08600.1_g00003.1, Sme2.5_00386.1_g00002.1, Sme2.5_12966.1_g00001.1, Sme2.5_08618.1_g00003.1, Sme2.5_10980.1_g00001.1, Sme2.5_04995.1_g00002.1, Sme2.5_00197.1_g00006.1, Sme2.5_02151.1_g00001.1, Sme2.5_01770.1_g00001.1, Sme2.5_00072.1_g00016.1, Sme2.5_09160.1_g00005.1, Sme2.5_00089.1_g00004.1, Sme2.5_02917.1_g00002.1, Sme2.5_14235.1_g00001.1, Sme2.5_00601.1_g00005.1, Sme2.5_00076.1_g00006.1, Sme2.5_02646.1_g00006.1, Sme2.5_00286.1_g00021.1, Sme2.5_09577.1_g00002.1, Sme2.5_00522.1_g00002.1, Sme2.5_02408.1_g00005.1, Sme2.5_04511.1_g00002.1, Sme2.5_01358.1_g00005.1,
Sme2.5_02295.1_g00009.1, Sme2.5_12583.1_g00002.1, Sme2.5_01973.1_g00002.1, Sme2.5_00093.1_g00001.1, Sme2.5_03080.1_g00006.1, Sme2.5_02476.1_g00005.1, Sme2.5_08038.1_g00002.1, Sme2.5_04221.1_g00007.1, Sme2.5_07604.1_g00004.1, Sme2.5_13997.1_g00001.1, Sme2.5_00640.1_g00005.1, Sme2.5_01456.1_g00005.1, Sme2.5_09541.1_g00001.1, Sme2.5_01990.1_g00004.1, Sme2.5_00690.1_g00004.1, Sme2.5_00868.1_g00003.1, Sme2.5_04200.1_g00005.1, Sme2.5_12066.1_g00003.1, Sme2.5_03338.1_g00003.1, Sme2.5_07394.1_g00002.1, Sme2.5_05996.1_g00002.1, Sme2.5_04351.1_g00001.1, Sme2.5_04684.1_g00007.1, Sme2.5_01118.1_g00009.1, Sme2.5_08511.1_g00004.1,
Sme2.5_01519.1_g00008.1, Sme2.5_09810.1_g00002.1, Sme2.5_00676.1_g00011.1, Sme2.5_05447.1_g00004.1, Sme2.5_14282.1_g00001.1, Sme2.5_04208.1_g00001.1, Sme2.5_00802.1_g00008.1, Sme2.5_00785.1_g00005.1, Sme2.5_03696.1_g00001.1, Sme2.5_05052.1_g00009.1, Sme2.5_01024.1_g00005.1, Sme2.5_01004.1_g00013.1, Sme2.5_00787.1_g00001.1, Sme2.5_04951.1_g00001.1, Sme2.5_02903.1_g00004.1, Sme2.5_00948.1_g00003.1, Sme2.5_12255.1_g00001.1, Sme2.5_11083.1_g00002.1, Sme2.5_00070.1_g00005.1, Sme2.5_00722.1_g00006.1, Sme2.5_04385.1_g00005.1, Sme2.5_12889.1_g00002.1, Sme2.5_02796.1_g00006.1, Sme2.5_05394.1_g00004.1, Sme2.5_08257.1_g00004.1,
Sme2.5_22616.1_g00001.1, Sme2.5_00746.1_g00001.1, Sme2.5_03601.1_g00001.1, Sme2.5_00810.1_g00016.1, Sme2.5_11590.1_g00002.1, Sme2.5_00183.1_g00003.1, Sme2.5_06735.1_g00005.1, Sme2.5_00641.1_g00007.1, Sme2.5_14393.1_g00002.1, Sme2.5_00920.1_g00010.1, Sme2.5_01285.1_g00018.1, Sme2.5_00179.1_g00008.1, Sme2.5_10396.1_g00004.1, Sme2.5_12670.1_g00002.1, Sme2.5_03282.1_g00006.1, Sme2.5_09314.1_g00002.1, Sme2.5_01156.1_g00008.1, Sme2.5_10922.1_g00002.1, Sme2.5_01034.1_g00009.1, Sme2.5_02698.1_g00005.1, Sme2.5_00741.1_g00005.1, Sme2.5_08745.1_g00003.1, Sme2.5_04375.1_g00002.1, Sme2.5_02159.1_g00005.1, Sme2.5_10922.1_g00001.1,
Sme2.5_06666.1_g00002.1, Sme2.5_01420.1_g00005.1, Sme2.5_05161.1_g00002.1, Sme2.5_03765.1_g00003.1, Sme2.5_09573.1_g00002.1, Sme2.5_05588.1_g00004.1, Sme2.5_03686.1_g00003.1, Sme2.5_04543.1_g00003.1, Sme2.5_02242.1_g00004.1, Sme2.5_01944.1_g00001.1, Sme2.5_04781.1_g00014.1, Sme2.5_01564.1_g00004.1, Sme2.5_05440.1_g00002.1, Sme2.5_00968.1_g00009.1, Sme2.5_03569.1_g00005.1, Sme2.5_21008.1_g00001.1, Sme2.5_07513.1_g00003.1, Sme2.5_08088.1_g00001.1, Sme2.5_09076.1_g00001.1, Sme2.5_04793.1_g00007.1, Sme2.5_02445.1_g00008.1, Sme2.5_02517.1_g00004.1, Sme2.5_17661.1_g00001.1, Sme2.5_18573.1_g00001.1, Sme2.5_04235.1_g00005.1,
Sme2.5_05841.1_g00001.1, Sme2.5_02434.1_g00005.1, Sme2.5_01428.1_g00001.1, Sme2.5_19934.1_g00001.1, Sme2.5_09012.1_g00004.1, Sme2.5_01655.1_g00003.1, Sme2.5_17634.1_g00001.1, Sme2.5_06635.1_g00002.1, Sme2.5_01694.1_g00011.1, Sme2.5_03720.1_g00006.1, Sme2.5_00265.1_g00006.1, Sme2.5_00357.1_g00008.1, Sme2.5_10989.1_g00002.1, Sme2.5_04740.1_g00006.1, Sme2.5_05087.1_g00001.1, Sme2.5_08230.1_g00004.1, Sme2.5_03804.1_g00001.1, Sme2.5_01762.1_g00002.1, Sme2.5_00286.1_g00018.1, Sme2.5_02688.1_g00007.1, Sme2.5_02437.1_g00002.1, Sme2.5_02692.1_g00007.1, Sme2.5_01086.1_g00001.1, Sme2.5_03570.1_g00005.1, Sme2.5_08655.1_g00004.1,
Sme2.5_04231.1_g00002.1, Sme2.5_01325.1_g00002.1, Sme2.5_02541.1_g00002.1, Sme2.5_05767.1_g00001.1, Sme2.5_02563.1_g00003.1, Sme2.5_00213.1_g00009.1, Sme2.5_00159.1_g00009.1, Sme2.5_00172.1_g00016.1, Sme2.5_00339.1_g00007.1, Sme2.5_09236.1_g00001.1, Sme2.5_10989.1_g00001.1, Sme2.5_01547.1_g00004.1, Sme2.5_04861.1_g00004.1, Sme2.5_03336.1_g00011.1, Sme2.5_06839.1_g00005.1, Sme2.5_05308.1_g00004.1, Sme2.5_01645.1_g00001.1, Sme2.5_04593.1_g00004.1, Sme2.5_01811.1_g00007.1, Sme2.5_04562.1_g00006.1, Sme2.5_02857.1_g00005.1, Sme2.5_01500.1_g00007.1, Sme2.5_04963.1_g00003.1, Sme2.5_18511.1_g00002.1, Sme2.5_05492.1_g00004.1,
Sme2.5_30256.1_g00001.1, Sme2.5_00397.1_g00002.1, Sme2.5_00797.1_g00004.1, Sme2.5_02596.1_g00003.1, Sme2.5_00613.1_g00004.1, Sme2.5_27474.1_g00001.1, Sme2.5_01749.1_g00010.1, Sme2.5_00044.1_g00005.1, Sme2.5_01585.1_g00006.1, Sme2.5_08595.1_g00003.1, Sme2.5_02088.1_g00005.1, Sme2.5_09968.1_g00003.1, Sme2.5_00225.1_g00040.1, Sme2.5_26298.1_g00001.1, Sme2.5_00299.1_g00016.1, Sme2.5_01141.1_g00007.1, Sme2.5_09276.1_g00003.1, Sme2.5_00751.1_g00011.1, Sme2.5_00225.1_g00023.1, Sme2.5_00837.1_g00012.1, Sme2.5_05417.1_g00003.1, Sme2.5_14933.1_g00001.1, Sme2.5_16491.1_g00001.1, Sme2.5_23407.1_g00001.1, Sme2.5_06610.1_g00001.1,
Sme2.5_00575.1_g00007.1, Sme2.5_00048.1_g00029.1, Sme2.5_04953.1_g00003.1, Sme2.5_03122.1_g00006.1, Sme2.5_00298.1_g00004.1, Sme2.5_06276.1_g00002.1, Sme2.5_11499.1_g00002.1, Sme2.5_02641.1_g00007.1, Sme2.5_27635.1_g00001.1, Sme2.5_00629.1_g00006.1, Sme2.5_00831.1_g00005.1, Sme2.5_08611.1_g00005.1, Sme2.5_09019.1_g00001.1, Sme2.5_01165.1_g00003.1, Sme2.5_00044.1_g00002.1, Sme2.5_04286.1_g00005.1, Sme2.5_02079.1_g00009.1, Sme2.5_04393.1_g00003.1, Sme2.5_09408.1_g00003.1, Sme2.5_05485.1_g00002.1, Sme2.5_04137.1_g00004.1, Sme2.5_01125.1_g00009.1, Sme2.5_02511.1_g00008.1, Sme2.5_01249.1_g00008.1, Sme2.5_24422.1_g00001.1,
Sme2.5_16491.1_g00002.1, Sme2.5_04337.1_g00003.1, Sme2.5_05304.1_g00002.1, Sme2.5_00333.1_g00007.1, Sme2.5_04854.1_g00008.1, Sme2.5_14361.1_g00003.1, Sme2.5_01299.1_g00003.1, Sme2.5_07421.1_g00002.1, Sme2.5_00704.1_g00001.1, Sme2.5_01484.1_g00006.1, Sme2.5_00311.1_g00009.1, Sme2.5_06795.1_g00006.1, Sme2.5_02503.1_g00001.1, Sme2.5_06272.1_g00002.1, Sme2.5_08907.1_g00003.1, Sme2.5_02105.1_g00002.1, Sme2.5_10327.1_g00004.1, Sme2.5_00687.1_g00019.1, Sme2.5_01645.1_g00011.1, Sme2.5_07715.1_g00001.1, Sme2.5_06722.1_g00002.1, Sme2.5_03568.1_g00008.1, Sme2.5_05143.1_g00002.1, Sme2.5_03030.1_g00002.1, Sme2.5_04304.1_g00004.1,
Sme2.5_08271.1_g00002.1, Sme2.5_01219.1_g00009.1, Sme2.5_10642.1_g00002.1, Sme2.5_25782.1_g00001.1, Sme2.5_02233.1_g00009.1, Sme2.5_02917.1_g00001.1, Sme2.5_00722.1_g00007.1, Sme2.5_01852.1_g00004.1, Sme2.5_14769.1_g00002.1, Sme2.5_01868.1_g00002.1, Sme2.5_13778.1_g00002.1, Sme2.5_03293.1_g00006.1, Sme2.5_01601.1_g00007.1, Sme2.5_07592.1_g00001.1, Sme2.5_05830.1_g00003.1, Sme2.5_08804.1_g00005.1, Sme2.5_07035.1_g00004.1, Sme2.5_00694.1_g00012.1, Sme2.5_06193.1_g00002.1, Sme2.5_01862.1_g00008.1, Sme2.5_03097.1_g00010.1, Sme2.5_01972.1_g00005.1, Sme2.5_00679.1_g00009.1, Sme2.5_00529.1_g00028.1, Sme2.5_03752.1_g00003.1,
Sme2.5_05153.1_g00003.1, Sme2.5_01813.1_g00005.1, Sme2.5_00602.1_g00012.1, Sme2.5_02127.1_g00001.1, Sme2.5_00182.1_g00014.1, Sme2.5_00081.1_g00012.1, Sme2.5_02018.1_g00003.1, Sme2.5_11299.1_g00003.1, Sme2.5_07317.1_g00001.1, Sme2.5_01484.1_g00007.1, Sme2.5_00265.1_g00005.1, Sme2.5_04258.1_g00003.1, Sme2.5_04497.1_g00001.1, Sme2.5_02714.1_g00005.1, Sme2.5_21652.1_g00001.1, Sme2.5_05069.1_g00004.1, Sme2.5_05163.1_g00003.1, Sme2.5_06951.1_g00002.1, Sme2.5_00118.1_g00021.1, Sme2.5_07245.1_g00004.1
